A KEGG organism pathway
Organism: Baekduia soli (Prokaryotes > Bacteria > Actinomycetota > Baekduia)
Projected from a reference pathway through KEGG orthologs, so not all of it need apply to this organism.

[Reaction sequence 1 (genes listed for only part of it)]
1. Geranylgeranyl diphosphate => Prephytoene diphosphate. 2 Geranylgeranyl diphosphate <=> Diphosphate + Prephytoene diphosphate (R02065, EC 2.5.1.32). Catalysed by 15-cis-phytoene synthase: FSW04_19985, FSW04_24305.
2. Prephytoene diphosphate => 15-cis-Phytoene. Prephytoene diphosphate <=> Diphosphate + 15-cis-Phytoene (R04218, EC 2.5.1.32). Catalysed by 15-cis-phytoene synthase: FSW04_19985, FSW04_24305.
3. 15-cis-Phytoene => 15,9'-dicis-Phytofluene. Reaction R09653. No gene is listed for this step.
4. 15,9'-dicis-Phytofluene => 9,15,9'-tricis-zeta-Carotene. Reaction R09654. No gene is listed for this step.
5. 9,15,9'-tricis-zeta-Carotene => 9,9'-dicis-zeta-Carotene. Reaction R09655. No gene is listed for this step.
6. 9,9'-dicis-zeta-Carotene => 7,9,9'-tricis-Neurosporene. Reaction R09656. No gene is listed for this step.
7. 7,9,9'-tricis-Neurosporene => 7,9,7',9'-tetracis-Lycopene. Reaction R09658. No gene is listed for this step.
8. 7,9,7',9'-tetracis-Lycopene => Lycopene. Reaction R07512. No gene is listed for this step.
9. From the product of step 2: 15-cis-Phytoene => all-trans-Phytofluene. 15-cis-Phytoene + Acceptor <=> all-trans-Phytofluene + Reduced acceptor (R09692, EC 1.3.99.28, 1.3.99.29, 1.3.99.31). Catalysed by phytoene desaturase: FSW04_25205.
10. all-trans-Phytofluene => all-trans-zeta-Carotene. all-trans-Phytofluene + Acceptor <=> all-trans-zeta-Carotene + Reduced acceptor (R04787, EC 1.3.99.28, 1.3.99.29, 1.3.99.31). Catalysed by phytoene desaturase: FSW04_25205.
11. all-trans-zeta-Carotene => all-trans-Neurosporene. all-trans-zeta-Carotene + Reduced acceptor + Oxygen <=> all-trans-Neurosporene + 2 H2O + Acceptor (R04798, EC 1.3.99.26, 1.3.99.28, 1.3.99.31). Catalysed by phytoene desaturase: FSW04_25205.
12. all-trans-Neurosporene => Lycopene. all-trans-Neurosporene + Reduced acceptor + Oxygen <=> Lycopene + Acceptor + 2 H2O (R04800, EC 1.3.99.26, 1.3.99.31). Catalysed by phytoene desaturase: FSW04_25205.

[Further reactions]
- Prephytoene diphosphate => 15-cis-Phytoene. Prephytoene diphosphate <=> all-trans-Phytoene + Diphosphate (R07270, EC 2.5.1.32). Catalysed by 15-cis-phytoene synthase: FSW04_19985, FSW04_24305.

The pathway described above: Carotenoid biosynthesis - Baekduia soli
KEGG pathway bsol00906
Class: Metabolism > Metabolism of terpenoids and polyketides

[Modules complete in this genome]
- Lycopene biosynthesis, geranylgeranyl-PP => lycopene (M00097)
